480035.4 (emmamglass/ProbioticsAndWomensHealth): Vitamin B6 metabolism
Organism: Nocardia wallacei
10 reactions and 12 genes.
The model file names no subsystems; reactions are grouped by the subsystem or pathway that their identifiers have in BiGG, VMH, KEGG or MetaCyc, so a group may be only a fragment of its pathway.
Gene identifiers with a prefix, such as lar:lam_814, appear to be sequence matches in KEGG and can belong to other species.

1. 1.4.3.5 (Plastidal) (rxn38693_c)
   Pyridoxine phosphate + O2 => Pyridoxal phosphate + H2O2  (cytosol)
   Genes: lar:lam_814 or ntp:CRH09_04190

2. 1.4.3.5 (Plastidal) (rxn31960_c)
   Pyridoxamine phosphate + H2O + O2 => NH3 + Pyridoxal phosphate + H2O2  (cytosol)
   Genes: lar:lam_814 or ntp:CRH09_04190

3. Pyridoxine:oxygen oxidoreductase (deaminating) (rxn01252_c), EC 1.1.3.12, 1.4.3.5
   Pyridoxol + O2 => Pyridoxal + H2O2  (cytosol)
   Genes: lar:lam_814 or ntp:CRH09_04190

4. PYRIDOXINE-4-DEHYDROGENASE-RXN (rxn38275_c), EC 1.1.1.65
   NADP + Pyridoxol <=> NADPH + H+ + Pyridoxal  (cytosol)
   Genes: bur:Bcep18194_B1236 or bur:Bcep18194_B2855 or sro:Sros_4507 or rru:Rru_A1059 or rle:RL3415

5. Pyridoxamine:oxygen oxidoreductase (deaminating) (rxn01251_c), EC 1.4.3.5
   PM + H2O + O2 => NH3 + H2O2 + Pyridoxal  (cytosol)
   Genes: lar:lam_814 or ntp:CRH09_04190

6. NAD-dependent threonine 4-phosphate dehydrogenase (rxn03951_c), EC 1.1.1.262
   4-(Phosphonooxy)-threonine + NAD <=> 2-Amino-3-oxo-4-phosphonooxybutyrate + NADH + H+  (cytosol)
   Genes: rhj:HZY79_12550

7. rxn05116 (rxn05116_c)
   H+ + 2-Amino-3-oxo-4-phosphonooxybutyrate => 3-Amino-2-oxopropyl phosphate + CO2  (cytosol)
   Genes: rhj:HZY79_12550

8. O-Phospho-4-hydroxy-L-threonine phospho-lyase (adding water) (rxn03446_c), EC 4.2.3.1
   H2O + 4-(Phosphonooxy)-threonine => 4-Hydroxy-L-threonine + Phosphate  (cytosol)
   Genes: ntp:CRH09_07020

9. O-Phospho-4-hydroxy-L-threonine:2-oxoglutarate aminotransferase (rxn03445_c), EC 2.6.1.52
   4-(Phosphonooxy)-threonine + 2-Oxoglutarate <=> 2-Oxo-3-hydroxy-4-phosphobutanoate + L-Glutamate  (cytosol)
   Genes: nno:NONO_c07190

10. 2-(Acetamidomethylene)Succinate Amidohydrolase (Deaminating, Decarboxylating) (rxn01205_c), EC 3.5.1.29
   2-(Acetamidomethylene)succinate + 2 H2O + H+ => CO2 + NH3 + Acetate + 4-Oxobutanoate  (cytosol)
   Genes: mam:Mesau_02079 or mey:TM49_03755